Organism: Fusarium oligoseptatum. Proteins placed by automatic annotation (unreviewed entries).

Sub-pathway: chorismate from D-erythrose 4-phosphate and phosphoenolpyruvate
Step 1 of 7: 3-deoxy-7-phosphoheptulonate synthase (EC 2.5.1.54). Genes: CEP52_016758 (A0A428S0B9)
  D-erythrose 4-phosphate + phosphoenolpyruvate + H2O = 7-phospho-2-dehydro-3-deoxy-D-arabino-heptonate + phosphate [RHEA:14717]
Step 6 of 7: 3-phosphoshikimate 1-carboxyvinyltransferase (EC 2.5.1.19); 3-dehydroquinate synthase (EC 4.2.3.4); 3-dehydroquinate dehydratase (EC 4.2.1.10); shikimate dehydrogenase (NADP(+)) (EC 1.1.1.25); shikimate kinase (EC 2.7.1.71). Genes: CEP52_015212 (A0A428SF91)
  3-phosphoshikimate + phosphoenolpyruvate = 5-O-(1-carboxyvinyl)-3-phosphoshikimate + phosphate [RHEA:21256]
  7-phospho-2-dehydro-3-deoxy-D-arabino-heptonate = 3-dehydroquinate + phosphate [RHEA:21968]
  3-dehydroquinate = 3-dehydroshikimate + H2O [RHEA:21096]
  shikimate + NADP(+) = 3-dehydroshikimate + NADPH + H(+) [RHEA:17737]
  shikimate + ATP = 3-phosphoshikimate + ADP + H(+) [RHEA:13121]

Not placed at a step:
Other members. Genes: CEP52_007311 (A0A428TND9)

Pathway: chorismate biosynthesis (metabolic intermediate biosynthesis) in Fusarium oligoseptatum.
